A KEGG organism pathway
Organism: Clostridium tetani 12124569 (Prokaryotes > Bacteria > Clostridia > Clostridium)
Projected from a reference pathway through KEGG orthologs, so not all of it need apply to this organism.

Genes
rpoB (BN906_02865): DNA-directed RNA polymerase subunit beta [K03043; EC 2.7.7.6]
BN906_02864: DNA-directed RNA polymerase subunit beta' [K03046; EC 2.7.7.6]
BN906_02828: DNA-directed RNA polymerase subunit alpha [K03040; EC 2.7.7.6]
rpoZ (BN906_01305): DNA-directed RNA polymerase subunit omega [K03060; EC 2.7.7.6]

This pathway is RNA polymerase - Clostridium tetani 12124569.
KEGG pathway ctet03020
Class: Genetic Information Processing > Transcription
